# Nucleotide metabolism > purines > catabolism > NSH1-NSH2 nucleoside hydrolase heterodimer > component NSH1

Organism: Tarenaya hassleriana
Source: MapMan bin assignment (PLAZA 5.0)

Genes assigned to this bin (1):
- THA.LOC104823105

Identifier: 6.1.5.3.1
Parent bin: Nucleotide metabolism > purines > catabolism > NSH1-NSH2 nucleoside hydrolase heterodimer
